Galactose metabolism in Heyndrickxia camelliae

Class: Carbohydrate metabolism. Proteins placed by automatic annotation (unreviewed entries).

Member: galactokinase (EC 2.7.1.6). Genes: galK (CWO92_17385, A0A2N3LGM4)
  alpha-D-galactose + ATP = alpha-D-galactose 1-phosphate + ADP + H(+) [RHEA:13553]
Member: UDP-glucose--hexose-1-phosphate uridylyltransferase (EC 2.7.7.12). Genes: galT (CWO92_17395, A0A2N3LGT4)
  alpha-D-galactose 1-phosphate + UDP-alpha-D-glucose = alpha-D-glucose 1-phosphate + UDP-alpha-D-galactose [RHEA:13989]
Member: UDP-glucose 4-epimerase (EC 5.1.3.2). Genes: galE (CWO92_17390, A0A2N3LGY3)
  UDP-alpha-D-glucose = UDP-alpha-D-galactose [RHEA:22168]
